A KEGG organism pathway
Organism: Temnothorax nylanderi (Eukaryotes > Animals > Insects > Hymenoptera)
Genes are placed on KEGG's reference pathway by orthology. The organism may not use every step.
Only part of this genome's gene assignments is listed here.

[Reactions]
  (Glc)3 (GlcNAc)2 (Man)9 (PP-Dol)1 + Protein asparagine => Dolichyl diphosphate + (Glc)3 (GlcNAc)2 (Man)9 (Asn)1. Protein asparagine + G00008 <=> Dolichyl diphosphate + G00009 (R05976, EC 2.4.99.18). Catalysed by dolichyl-diphosphooligosaccharide---protein glycosyltransferase subunit 4: 139771755; dolichyl-diphosphooligosaccharide---protein glycosyltransferase: Stt3a (139773115), Stt3b (139777124); dolichyl-diphosphooligosaccharide---protein glycosyltransferase subunit 1 (ribophorin I): 139774788; dolichyl-diphosphooligosaccharide---protein glycosyltransferase subunit 2 (ribophorin II): Ostdelta (139786065); dolichyl-diphosphooligosaccharide---protein glycosyltransferase subunit DDOST/WBP1: Ost48 (139772682); dolichyl-diphosphooligosaccharide---protein glycosyltransferase subunit MAGT1/TUSC3: Ostgamma (139781832); oligosaccharyltransferase complex subunit OSTC: 139783280; transmembrane protein 258: Kud (139780276).
  (GlcNAc)2 (Man)9 (Asn)1 => (GlcNAc)2 (Man)8 (Asn)1. H2O + G00011 <=> D-Mannose + G10694 (R06722, EC 3.2.1.209). Catalysed by endoplasmic reticulum Man9GlcNAc2 1,2-alpha-mannosidase: Alpha-man-ib (139774958).
  (GlcNAc)4 (Man)3 (Asn)1 => Core fucose. GDP-L-fucose + G00015 <=> GDP + Core fucose (R05988, EC 2.4.1.68). Catalysed by glycoprotein 6-alpha-L-fucosyltransferase: Fuct6 (139776730).
  (GlcNAc)4 (Man)3 (Xyl)1 (Asn)1 => (GlcNAc)4 (LFuc)1 (Man)3 (Xyl)1 (Asn)1. GDP-L-fucose + G00179 <=> GDP + G13056 (R09318, EC 2.4.1.214). Catalysed by glycoprotein 3-alpha-L-fucosyltransferase: Fucta (139770169).
  (GlcNAc)3 (Man)3 (Asn)1 => (GlcNAc)3 (LFuc)1 (Man)3 (Asn)1. GDP-L-fucose + G00014 <=> GDP + G10770 (R09319, EC 2.4.1.68). Catalysed by glycoprotein 6-alpha-L-fucosyltransferase: Fuct6.
  (Gal)1 (GlcNAc)3 (LFuc)1 (Man)3 (Asn)1 => (Gal)1 (GlcNAc)2 (LFuc)1 (Man)3 (Asn)1. G13057 + H2O <=> N-Acetyl-D-glucosamine + G13058 (R09323, EC 3.2.1.52). Catalysed by hexosaminidase: 139781770.
  (GlcNAc)3 (LFuc)1 (Man)3 (Asn)1 => (GlcNAc)3 (LFuc)2 (Man)3. GDP-L-fucose + G10770 <=> GDP + G05477 (R11318, EC 2.4.1.214). Catalysed by glycoprotein 3-alpha-L-fucosyltransferase: Fucta.
  GDP-D-mannose + G00003 <=> GDP + G00004 (R05973, EC 2.4.1.132). Catalysed by alpha-1,3/alpha-1,6-mannosyltransferase: Alg2 (139775019).
  UDP-N-acetyl-D-glucosamine + G00015 <=> UDP + G00020 (R05987, EC 2.4.1.145). Catalysed by alpha-1,3-mannosylglycoprotein beta-1,4-N-acetylglucosaminyltransferase A/B: Mgat4a (139780272).
  GDP-D-mannose + G00004 <=> GDP + G00005 (R06238, EC 2.4.1.257). Catalysed by alpha-1,3/alpha-1,6-mannosyltransferase: Alg2.

The pathway described above: Various types of N-glycan biosynthesis - Temnothorax nylanderi
KEGG pathway tny00513
Class: Metabolism > Glycan biosynthesis and metabolism
